Trehalose biosynthesis in Nitrospira defluvii

Class: Glycan biosynthesis. Proteins placed by automatic annotation (unreviewed entries).

Member: trehalose-phosphatase (EC 3.1.3.12). Genes: otsB (NIDE0145, D8P9M0)
  alpha,alpha-trehalose 6-phosphate + H2O = alpha,alpha-trehalose + phosphate [RHEA:23420]
